# NOD-like receptor signaling pathway - Apaloderma vittatum (bar-tailed trogon)
KEGG pathway avit04621
Organism: Apaloderma vittatum (bar-tailed trogon) (Eukaryotes > Animals > Birds > other Telluraves)
Derived from the reference map by orthology, which does not show that the pathway is active here.
Only part of this genome's gene assignments is listed here.
Class: Organismal Systems > Immune system

[Interactions and regulation (reference wiring, genes placed by orthology)]
  104280289 [SUGT1] activates NOD1.
  NOD1 activates ATG16L1.
  ATG16L1 activates GABARAPL2/104278204 [GABARAP].
  NLRX1 inhibits MAVS.
  MAVS activates TRAF3.
  TRAF3 activates 104273546 [IKBKE].
  104273546 [IKBKE] binds TBK1 and TANK.
  TAB1/TAB2/TAB3 binds MAP3K7.
  MAP3K7 activates CHUK/IKBKB, MAPK1, MAPK8/MAPK9/MAPK10 and MAPK13 group (MAPK13, 104274453 [P38], 104279040 [P38], 104279490 [P38], 104279806 [P38]) by phosphorylation.
  CHUK/IKBKB phosphorylates NFKBIA.
  NFKBIA dissociates from NFKB1.
  NFKB1 activates IL1B, IL18, IL6, 104276883 [IL8]/104276884 [IL8] and CCL5.
  MAPK1 activates JUN by phosphorylation.
  JUN activates IL1B, IL18, IL6, 104276883 [IL8]/104276884 [IL8] and CCL5.
  MAPK13 group activates JUN by phosphorylation.
  MAPK8/MAPK9/MAPK10 activates JUN by phosphorylation.
  ATP activates 104280462 [P2RX7].
  Calcium cation activates CASR/GPRC6A.
  CASR/GPRC6A activates PLCB2/PLCB1/PLCB4.
  PLCB2/PLCB1/PLCB4 activates D-myo-Inositol 1,4,5-trisphosphate.
  D-myo-Inositol 1,4,5-trisphosphate activates ITPR3.
  ITPR3 activates Calcium cation.
  RNASEL activates DHX33.
  DHX33 binds MAVS.
  MAVS binds MFN1/104278995 [MFN2].
  CASP8 binds FADD.
  TLR4 activates TICAM1 and MYD88.
  MYD88 activates IRAK4.
  IRAK4 binds TRAF6.
  104269528 [IFNA] activates IFNAR1/IFNAR2.
  IFNAR1/IFNAR2 activates JAK1.
  NAMPT activates CYBB.
  L-Homocysteine activates CYBB.
  RIPK1 activates DNM1L.
  TXNIP binds TXN/TXN2.
  104280289 [SUGT1] binds HSP90AB1/HSP90AA1.
  NFKBIA activates NFKB1 by dissociation.
  RHOA activates PKN2.
  STING1 activates TBK1.
  TBK1 activates NFKB1.
  NFKB1 activates 104269528 [IFNA].

[Genes]
  RNASEL (104279474): ribonuclease L [K01165]
  CTSB (104270657): cathepsin B [K01363; EC 3.4.22.1]
  FADD (104277263): FAS-associated death domain protein [K02373]
  NFKB1 (104278479): nuclear factor NF-kappa-B p105 subunit [K02580]
  RIPK1 (104268073): receptor-interacting serine/threonine-protein kinase 1 [K02861; EC 2.7.11.1]
  TRAF2 (104271225): TNF receptor-associated factor 2 [K03173; EC 2.3.2.27]
  TRAF3 (104277536): TNF receptor-associated factor 3 [K03174]
  TRAF6 (104277489): TNF receptor-associated factor 6 [K03175; EC 2.3.2.27]
  PANX1 (104270822): pannexin 1 [K03443]
  NAMPT (104279120): nicotinamide phosphoribosyltransferase [K03462; EC 2.4.2.12]
  TXN (104277205): thioredoxin [K03671]
  TXN2 (104279405): thioredoxin [K03671]
  HSP90AB1 (104272003): heat shock protein HSP 90-beta isoform X1 [K04079]
  HSP90AA1 (104273780): heat shock protein HSP 90-alpha [K04079]
  MAPK1 (104274457): mitogen-activated protein kinase 1 [K04371; EC 2.7.11.24]
  CASP8 (104280785): caspase-8 [K04398; EC 3.4.22.61]
  TAB1 (104275827): TGF-beta-activated kinase 1 and MAP3K7-binding protein 1 [K04403]
  TAB2 (104276537): LOW QUALITY PROTEIN: TGF-beta-activated kinase 1 and MAP3K7-binding protein 2 [K04404]
  MAP3K7 (104280973): mitogen-activated protein kinase kinase kinase 7 isoform X1 [K04427; EC 2.7.11.25]
  MAPK8 (104270528): mitogen-activated protein kinase 8 [K04440; EC 2.7.11.24]
  MAPK9 (104273048): mitogen-activated protein kinase 9 isoform X1 [K04440; EC 2.7.11.24]
  MAPK10 (104276958): mitogen-activated protein kinase 10 isoform X1 [K04440; EC 2.7.11.24]
  104274453: mitogen-activated protein kinase 12-like [K04441; EC 2.7.11.24]
  MAPK13 (104275886): mitogen-activated protein kinase 13 [K04441; EC 2.7.11.24]
  104279040: mitogen-activated protein kinase 11-like [K04441; EC 2.7.11.24]
  104279490: mitogen-activated protein kinase 12-like [K04441; EC 2.7.11.24]
  104279806: mitogen-activated protein kinase 14 [K04441; EC 2.7.11.24]
  JUN (104275215): transcription factor AP-1 [K04448]
  CHUK (104267618): inhibitor of nuclear factor kappa-B kinase subunit alpha [K04467; EC 2.7.11.10]
  RHOA (104269222): transforming protein RhoA [K04513]
  IL1B (104272583): LOW QUALITY PROTEIN: interleukin-1 beta [K04519]
  104277415: bcl-2-like protein 1 [K04570]
  CASR (104276532): extracellular calcium-sensing receptor [K04612]
  GPRC6A (104278213): G-protein coupled receptor family C group 6 member A [K04622]
  XIAP (104267071): E3 ubiquitin-protein ligase XIAP [K04725; EC 2.3.2.27]
  MYD88 (104278766): LOW QUALITY PROTEIN: myeloid differentiation primary response protein MyD88 [K04729]
  IRAK4 (104270762): interleukin-1 receptor-associated kinase 4 [K04733; EC 2.7.11.1]
  NFKBIA (104274118): NF-kappa-B inhibitor alpha [K04734]
  ITPR3 (104276386): inositol 1,4,5-trisphosphate receptor type 3 [K04960]
  TRPV2 (104275093): transient receptor potential cation channel subfamily V member 2 [K04971]
  TRPM2 (104281248): transient receptor potential cation channel subfamily M member 2 [K04977; EC 3.6.1.13]
  TRPM7 (104280110): transient receptor potential cation channel subfamily M member 7 [K04982; EC 2.7.11.1]
  IFNAR1 (104274369): interferon alpha/beta receptor 1 [K05130]
  IFNAR2 (104269622): interferon alpha/beta receptor 2 [K05131]
  104280462: P2X purinoceptor 7 [K05220]
  IL6 (104269024): interleukin 6 [K05405]
  TBK1 (104276769): TANK-binding kinase 1 [K05410; EC 2.7.11.10]
  104269528: interferon alpha-7-like [K05414]
  IL18 (104268833): interleukin 18 [K05482]
  TICAM1 (104276720): TIR domain-containing adapter molecule 1 [K05842]
  PLCB2 (104273405): 1-phosphatidylinositol 4,5-bisphosphate phosphodiesterase beta-2 [K05858; EC 3.1.4.11]
  PLCB1 (104277566): 1-phosphatidylinositol 4,5-bisphosphate phosphodiesterase beta-1 [K05858; EC 3.1.4.11]
  PLCB4 (104280343): 1-phosphatidylinositol 4,5-bisphosphate phosphodiesterase beta-4 isoform X1 [K05858; EC 3.1.4.11]
  VDAC1 (104268391): voltage-dependent anion-selective channel protein 1 [K05862]
  104278995: mitofusin 2 [K06030; EC 3.6.5.-]
  PRKCD (104276937): protein kinase C delta type [K06068; EC 2.7.11.13]
  YWHAE (104277632): 14-3-3 protein epsilon isoform X1 [K06630]
  IKBKB (104274892): inhibitor of nuclear factor kappa-B kinase subunit beta [K07209; EC 2.7.11.10]
  104273546: inhibitor of nuclear factor kappa-B kinase subunit epsilon [K07211; EC 2.7.11.10]
  GABARAPL2 (104273699): GABA(A) receptor-associated protein [K08341]
  104278204: GABA(A) receptor-associated protein [K08341]
  NOD1 (104268263): nucleotide-binding oligomerization domain-containing protein 1 [K08727]
  TRAF5 (104277670): TNF receptor-associated factor 5 [K09849]
  104276883: interleukin-8 [K10030]
  104276884: interleukin-8-like [K10030]
  TLR4 (104272743): toll-like receptor 4 [K10160]
  JAK1 (104275089): tyrosine-protein kinase JAK1 [K11217; EC 2.7.10.2]
  TNFAIP3 (104272149): tumor necrosis factor alpha-induced protein 3 [K11859; EC 3.4.19.12]
  BRCC3 (104277460): BRCA1/BRCA2-containing complex subunit 3 [K11864; EC 3.4.19.-]
  CCL5 (104274238): C-C motif chemokine 5 [K12499]
  MAVS (104274478): mitochondrial antiviral-signaling protein [K12648]
  TANK (104277698): TRAF family member-associated NF-kappa-B activator [K12650]
  NLRX1 (104279605): NLR family member X1 [K12653]
  STING1 (104267529): stimulator of interferon genes protein [K12654]
  TAB3 (104273039): TAK1-binding protein 3 [K12793]
  CARD9 (104278535): caspase recruitment domain-containing protein 9 [K12794]
  104280289: suppressor of G2 allele of SKP1 [K12795]
  ERBIN (104275221): erbb2-interacting protein [K12796]
  PSTPIP1 (104279554): proline-serine-threonine phosphatase interacting protein 1 [K12804]
  VDAC2 (104273602): voltage-dependent anion-selective channel protein 2 isoform X1 [K15040]
  VDAC3 (104274891): voltage-dependent anion-selective channel protein 3 isoform X1 [K15041]
  104278891: inhibitor of apoptosis protein-like [K16060]
  DNM1L (104268465): dynamin-1-like protein [K17065; EC 3.6.5.5]
  DHX33 (104267265): ATP-dependent RNA helicase DHX33 [K17820; EC 5.6.2.6]
  ATG16L1 (104274609): autophagy-related protein 16-1 [K17890]
  MCU (104277394): calcium uniporter protein, mitochondrial [K20858]
  NEK7 (104281476): serine/threonine-protein kinase Nek7 [K20876; EC 2.7.11.34]
  TXNIP (104273188): thioredoxin-interacting protein [K20910]
  TP53BP1 (104277428): tumor suppressor p53-binding protein 1 [K20915]
  104274382: beta-defensin 4 [K21100]
  MFN1 (104274081): mitofusin 1 [K21356; EC 3.6.5.-]
  CYBB (104272817): cytochrome b-245 heavy chain [K21421; EC 1.-.-.-]
  PKN2 (104279138): serine/threonine-protein kinase N2 [K23691; EC 2.7.11.13]
